Cell Envelope Biosynthesis in Mediterranea massiliensis Marseille P2645
Subsystem of EMBL GEMs Mediterranea massiliensis Marseille P2645, a genome-scale metabolic model of Mediterranea massiliensis Marseille P2645. It holds 106 reactions and 26 genes.
The model file names no subsystems; reactions are grouped by the subsystem or pathway that their identifiers have in BiGG, VMH, KEGG or MetaCyc, so a group may be only a fragment of its pathway.

1. 3-oxoacyl-[acyl-carrier-protein] reductase (n-C4:0) (3OAR40), EC 1.1.1.100
   Acetoacetyl-ACP + H+ + NADPH <=> (3R)-3-Hydroxyacyl-[acyl-carrier protein] + NADP+  (cytosol)
   Genes: fabG [WP_072544407_1] or BQ7483_RS14505 [WP_072546378_1]

2. 3-hydroxyacyl-[acyl-carrier-protein] dehydratase (n-C4:0) (3HAD40), EC 4.2.1.58
   (3R)-3-Hydroxyacyl-[acyl-carrier protein] => But-2-enoyl-[acyl-carrier protein] + H2O  (cytosol)

3. Enoyl-[acyl-carrier-protein] reductase (NADH) (n-C4:0) (EAR40x), EC 2.3.1.-
   But-2-enoyl-[acyl-carrier protein] + H+ + NADH => Butyryl-ACP (n-C4:0ACP) + NAD+  (cytosol)
   Genes: BQ7483_RS11690 [WP_022020010_1] or BQ7483_RS06815 [WP_072545325_1]

4. 3-oxoacyl-[acyl-carrier-protein] synthase (n-C6:0) (3OAS60), EC 2.3.1.86
   Butyryl-ACP (n-C4:0ACP) + H+ + Malonyl-[acyl-carrier protein] => 3-Oxohexanoyl-[acyl-carrier protein] + Acyl carrier protein + CO2  (cytosol)
   Genes: BQ7483_RS13365 [WP_022021297_1] or fabF [WP_072546352_1]

5. 3-oxoacyl-[acyl-carrier-protein] reductase (n-C6:0) (3OAR60), EC 2.3.1.86
   3-Oxohexanoyl-[acyl-carrier protein] + H+ + NADPH <=> (R)-3-Hydroxyhexanoyl-[acyl-carrier protein] + NADP+  (cytosol)
   Genes: fabG [WP_072544407_1] or BQ7483_RS14505 [WP_072546378_1]

6. 3-hydroxyacyl-[acyl-carrier-protein] dehydratase (n-C6:0) (3HAD60), EC 4.2.1.59
   (R)-3-Hydroxyhexanoyl-[acyl-carrier protein] => H2O + Trans-Hex-2-enoyl-[acyl-carrier protein]  (cytosol)

7. Enoyl-[acyl-carrier-protein] reductase (NADH) (n-C6:0) (EAR60x), EC 2.3.1.-
   H+ + NADH + Trans-Hex-2-enoyl-[acyl-carrier protein] => Hexanoyl-ACP (n-C6:0ACP) + NAD+  (cytosol)
   Genes: BQ7483_RS11690 [WP_022020010_1] or BQ7483_RS06815 [WP_072545325_1]

8. 3-oxoacyl-[acyl-carrier-protein] synthase (n-C8:0) (3OAS80), EC 2.3.1.86
   H+ + Hexanoyl-ACP (n-C6:0ACP) + Malonyl-[acyl-carrier protein] => 3-Oxooctanoyl-[acyl-carrier protein] + Acyl carrier protein + CO2  (cytosol)
   Genes: BQ7483_RS13365 [WP_022021297_1] or fabF [WP_072546352_1]

9. 3-oxoacyl-[acyl-carrier-protein] reductase (n-C8:0) (3OAR80), EC 2.3.1.86
   3-Oxooctanoyl-[acyl-carrier protein] + H+ + NADPH <=> (R)-3-Hydroxyoctanoyl-[acyl-carrier protein] + NADP+  (cytosol)
   Genes: fabG [WP_072544407_1] or BQ7483_RS14505 [WP_072546378_1]

10. 3-hydroxyacyl-[acyl-carrier-protein] dehydratase (n-C8:0) (3HAD80), EC 4.2.1.59
   (R)-3-Hydroxyoctanoyl-[acyl-carrier protein] => H2O + Trans-Oct-2-enoyl-[acyl-carrier protein]  (cytosol)

11. Enoyl-[acyl-carrier-protein] reductase (NADH) (n-C8:0) (EAR80x), EC 2.3.1.-
   H+ + NADH + Trans-Oct-2-enoyl-[acyl-carrier protein] => NAD+ + Octanoyl-ACP (n-C8:0ACP)  (cytosol)
   Genes: BQ7483_RS11690 [WP_022020010_1] or BQ7483_RS06815 [WP_072545325_1]

12. 3-oxoacyl-[acyl-carrier-protein] synthase (n-C10:0) (3OAS100), EC 2.3.1.86
   H+ + Malonyl-[acyl-carrier protein] + Octanoyl-ACP (n-C8:0ACP) => 3-Oxodecanoyl-[acyl-carrier protein] + Acyl carrier protein + CO2  (cytosol)
   Genes: BQ7483_RS13365 [WP_022021297_1] or fabF [WP_072546352_1]

13. 3-oxoacyl-[acyl-carrier-protein] reductase (n-C10:0) (3OAR100), EC 2.3.1.86
   3-Oxodecanoyl-[acyl-carrier protein] + H+ + NADPH <=> (R)-3-Hydroxydecanoyl-[acyl-carrier protein] + NADP+  (cytosol)
   Genes: fabG [WP_072544407_1] or BQ7483_RS14505 [WP_072546378_1]

14. 3-hydroxyacyl-[acyl-carrier-protein] dehydratase (n-C10:0) (3HAD100), EC 4.2.1.59
   (R)-3-Hydroxydecanoyl-[acyl-carrier protein] => H2O + Trans-Dec-2-enoyl-[acyl-carrier protein]  (cytosol)

15. Enoyl-[acyl-carrier-protein] reductase (NADH) (n-C10:0) (EAR100x), EC 2.3.1.-
   H+ + NADH + Trans-Dec-2-enoyl-[acyl-carrier protein] => Decanoyl-ACP (n-C10:0ACP) + NAD+  (cytosol)
   Genes: BQ7483_RS11690 [WP_022020010_1] or BQ7483_RS06815 [WP_072545325_1]

16. 3-oxoacyl-[acyl-carrier-protein] synthase (n-C12:0) (3OAS120), EC 2.3.1.86
   Decanoyl-ACP (n-C10:0ACP) + H+ + Malonyl-[acyl-carrier protein] => 3-Oxododecanoyl-[acyl-carrier protein] + Acyl carrier protein + CO2  (cytosol)
   Genes: BQ7483_RS13365 [WP_022021297_1] or fabF [WP_072546352_1]

17. 3-oxoacyl-[acyl-carrier-protein] reductase (n-C12:0) (3OAR120), EC 2.3.1.86
   3-Oxododecanoyl-[acyl-carrier protein] + H+ + NADPH <=> (R)-3-Hydroxydodecanoyl-[acyl-carrier protein] + NADP+  (cytosol)
   Genes: fabG [WP_072544407_1] or BQ7483_RS14505 [WP_072546378_1]

18. 3-hydroxyacyl-[acyl-carrier-protein] dehydratase (n-C12:0) (3HAD120), EC 4.2.1.59
   (R)-3-Hydroxydodecanoyl-[acyl-carrier protein] => H2O + Trans-Dodec-2-enoyl-[acyl-carrier protein]  (cytosol)

19. Enoyl-[acyl-carrier-protein] reductase (NADH) (n-C12:0) (EAR120x), EC 2.3.1.-
   H+ + NADH + Trans-Dodec-2-enoyl-[acyl-carrier protein] => Dodecanoyl-ACP (n-C12:0ACP) + NAD+  (cytosol)
   Genes: BQ7483_RS11690 [WP_022020010_1] or BQ7483_RS06815 [WP_072545325_1]

20. 3-oxoacyl-[acyl-carrier-protein] synthase (n-C14:0) (3OAS140), EC 2.3.1.86
   Dodecanoyl-ACP (n-C12:0ACP) + H+ + Malonyl-[acyl-carrier protein] => 3-Oxotetradecanoyl-[acyl-carrier protein] + Acyl carrier protein + CO2  (cytosol)
   Genes: BQ7483_RS13365 [WP_022021297_1] or fabF [WP_072546352_1]

21. 3-oxoacyl-[acyl-carrier-protein] reductase (n-C14:0) (3OAR140), EC 2.3.1.86
   3-Oxotetradecanoyl-[acyl-carrier protein] + H+ + NADPH <=> (R)-3-Hydroxytetradecanoyl-[acyl-carrier protein] + NADP+  (cytosol)
   Genes: fabG [WP_072544407_1] or BQ7483_RS14505 [WP_072546378_1]

22. 3-hydroxyacyl-[acyl-carrier-protein] dehydratase (n-C14:0) (3HAD140), EC 4.2.1.59
   (R)-3-Hydroxytetradecanoyl-[acyl-carrier protein] => H2O + Trans-Tetradec-2-enoyl-[acyl-carrier protein]  (cytosol)

23. Enoyl-[acyl-carrier-protein] reductase (NADH) (n-C14:0) (EAR140x), EC 2.3.1.-
   H+ + NADH + Trans-Tetradec-2-enoyl-[acyl-carrier protein] => Myristoyl-ACP (n-C14:0ACP) + NAD+  (cytosol)
   Genes: BQ7483_RS11690 [WP_022020010_1] or BQ7483_RS06815 [WP_072545325_1]

24. 3-oxoacyl-[acyl-carrier-protein] synthase (n-C16:0) (3OAS160), EC 2.3.1.86
   H+ + Malonyl-[acyl-carrier protein] + Myristoyl-ACP (n-C14:0ACP) => 3-Oxohexadecanoyl-[acyl-carrier protein] + Acyl carrier protein + CO2  (cytosol)
   Genes: BQ7483_RS13365 [WP_022021297_1] or fabF [WP_072546352_1]

25. 3-oxoacyl-[acyl-carrier-protein] reductase (n-C16:0) (3OAR160), EC 2.3.1.86
   3-Oxohexadecanoyl-[acyl-carrier protein] + H+ + NADPH <=> R-3-hydroxypalmitoyl-[acyl-carrier protein] + NADP+  (cytosol)
   Genes: fabG [WP_072544407_1] or BQ7483_RS14505 [WP_072546378_1]

26. 3-hydroxyacyl-[acyl-carrier-protein] dehydratase (n-C16:0) (3HAD160), EC 4.2.1.59
   R-3-hydroxypalmitoyl-[acyl-carrier protein] => H2O + Trans-Hexadec-2-enoyl-[acyl-carrier protein]  (cytosol)

27. Enoyl-[acyl-carrier-protein] reductase (NADH) (n-C16:0) (EAR160x), EC 1.3.1.9
   H+ + NADH + Trans-Hexadec-2-enoyl-[acyl-carrier protein] => NAD+ + Palmitoyl-ACP (n-C16:0ACP)  (cytosol)
   Genes: BQ7483_RS11690 [WP_022020010_1] or BQ7483_RS06815 [WP_072545325_1]

28. 3-oxoacyl-[acyl-carrier-protein] synthase (n-C18:0) (3OAS180), EC 2.3.1.41
   H+ + Malonyl-[acyl-carrier protein] + Palmitoyl-ACP (n-C16:0ACP) => 3-Oxooctadecanoyl-[acyl-carrier protein] + Acyl carrier protein + CO2  (cytosol)
   Genes: BQ7483_RS13365 [WP_022021297_1] or fabF [WP_072546352_1]

29. 3-oxoacyl-[acyl-carrier-protein] reductase (n-C18:0) (3OAR180), EC 1.1.1.100
   3-Oxooctadecanoyl-[acyl-carrier protein] + H+ + NADPH <=> (R)-3-Hydroxyoctadecanoyl-[acyl-carrier protein] + NADP+  (cytosol)
   Genes: fabG [WP_072544407_1] or BQ7483_RS14505 [WP_072546378_1]

30. 3-hydroxyacyl-[acyl-carrier-protein] dehydratase (n-C18:0) (3HAD180), EC 4.2.1.61
   (R)-3-Hydroxyoctadecanoyl-[acyl-carrier protein] => H2O + Trans-octadec-2-enoyl-[acyl-carrier protein]  (cytosol)

31. Enoyl-[acyl-carrier-protein] reductase (NADH) (n-C18:0) (EAR180x), EC 1.3.1.9
   H+ + NADH + Trans-octadec-2-enoyl-[acyl-carrier protein] => NAD+ + Octadecanoyl-ACP (n-C18:0ACP)  (cytosol)
   Genes: BQ7483_RS11690 [WP_022020010_1] or BQ7483_RS06815 [WP_072545325_1]

32. Enoyl-[acyl-carrier-protein] reductase (NADPH) (n-C18:0) (EAR180y), EC 1.3.1.10
   H+ + NADPH + Trans-octadec-2-enoyl-[acyl-carrier protein] => NADP+ + Octadecanoyl-ACP (n-C18:0ACP)  (cytosol)
   Genes: BQ7483_RS11690 [WP_022020010_1]

33. Acyl-[acyl-carrier-protein] synthetase (n-C14:0) (AACPS1), EC 6.2.1.20
   Acyl carrier protein + ATP + Tetradecanoate (n-C14:0) => AMP + Myristoyl-ACP (n-C14:0ACP) + Diphosphate  (cytosol)
   Genes: BQ7483_RS10145 [WP_022020656_1]

34. Acyl-[acyl-carrier-protein] synthetase  (n-C14:1) (AACPS2), EC 6.2.1.20
   Acyl carrier protein + ATP + Tetradecenoate (n-C14:1) => AMP + Diphosphate + Cis-tetradec-7-enoyl-[acyl-carrier protein] (n-C14:1)  (cytosol)
   Genes: BQ7483_RS10145 [WP_022020656_1]

35. 3-oxoacyl-[acyl-carrier-protein] synthase (n-C16:1) (3OAS161), EC 2.3.1.41
   H+ + Malonyl-[acyl-carrier protein] + Cis-tetradec-7-enoyl-[acyl-carrier protein] (n-C14:1) => 3-oxo-cis-palm-9-eoyl-[acyl-carrier protein] + Acyl carrier protein + CO2  (cytosol)
   Genes: BQ7483_RS13365 [WP_022021297_1] or fabF [WP_072546352_1]

36. 3-oxoacyl-[acyl-carrier-protein] reductase (n-C16:1) (3OAR161), EC 1.1.1.100
   3-oxo-cis-palm-9-eoyl-[acyl-carrier protein] + H+ + NADPH => (R)-3-hydroxy-cis-palm-9-eoyl-[acyl-carrier protein] + NADP+  (cytosol)
   Genes: fabG [WP_072544407_1] or BQ7483_RS14505 [WP_072546378_1]

37. 3-hydroxyacyl-[acyl-carrier-protein] dehydratase (n-C16:1) (3HAD161), EC 4.2.1.61
   (R)-3-hydroxy-cis-palm-9-eoyl-[acyl-carrier protein] => H2O + Trans-3-cis-9-palmitoleoyl-[acyl-carrier protein]  (cytosol)

38. Enoyl-[acyl-carrier-protein] reductase (NADH) (n-C16:1) (EAR161x), EC 1.3.1.9
   H+ + NADH + Trans-3-cis-9-palmitoleoyl-[acyl-carrier protein] => Cis-hexadec-9-enoyl-[acyl-carrier protein] (n-C16:1) + NAD+  (cytosol)
   Genes: BQ7483_RS11690 [WP_022020010_1] or BQ7483_RS06815 [WP_072545325_1]

39. 3-oxoacyl-[acyl-carrier-protein] synthase (n-C18:1) (3OAS181), EC 2.3.1.179
   H+ + Cis-hexadec-9-enoyl-[acyl-carrier protein] (n-C16:1) + Malonyl-[acyl-carrier protein] => 3-oxo-cis-vacc-11-enoyl-[acyl-carrier protein] + Acyl carrier protein + CO2  (cytosol)
   Genes: BQ7483_RS13365 [WP_022021297_1] or fabF [WP_072546352_1]

40. 3-oxoacyl-[acyl-carrier-protein] reductase (n-C18:1) (3OAR181), EC 1.1.1.100
   3-oxo-cis-vacc-11-enoyl-[acyl-carrier protein] + H+ + NADPH => (R)-3-hydroxy-cis-vacc-11-enoyl-[acyl-carrier protein] + NADP+  (cytosol)
   Genes: fabG [WP_072544407_1] or BQ7483_RS14505 [WP_072546378_1]

41. 3-hydroxyacyl-[acyl-carrier-protein] dehydratase (n-C18:1) (3HAD181), EC 4.2.1.61
   (R)-3-hydroxy-cis-vacc-11-enoyl-[acyl-carrier protein] => H2O + Trans-3-cis-11-vacceoyl-[acyl-carrier protein]  (cytosol)

42. Enoyl-[acyl-carrier-protein] reductase (NADH) (n-C18:1) (EAR181x), EC 1.3.1.9
   H+ + NADH + Trans-3-cis-11-vacceoyl-[acyl-carrier protein] => NAD+ + Cis-octadec-11-enoyl-[acyl-carrier protein] (n-C18:1)  (cytosol)
   Genes: BQ7483_RS11690 [WP_022020010_1] or BQ7483_RS06815 [WP_072545325_1]

43. Enoyl-[acyl-carrier-protein] reductase (NADPH) (n-C18:1) (EAR181y), EC 1.3.1.10
   H+ + NADPH + Trans-3-cis-11-vacceoyl-[acyl-carrier protein] => NADP+ + Cis-octadec-11-enoyl-[acyl-carrier protein] (n-C18:1)  (cytosol)
   Genes: BQ7483_RS11690 [WP_022020010_1]

44. Acyl-[acyl-carrier-protein] synthetase  (n-C16:0) (AACPS3), EC 6.2.1.20
   Acyl carrier protein + ATP + Hexadecanoate (n-C16:0) => AMP + Palmitoyl-ACP (n-C16:0ACP) + Diphosphate  (cytosol)
   Genes: BQ7483_RS10145 [WP_022020656_1]

45. Acyl-[acyl-carrier-protein] synthetase  (n-C16:1) (AACPS4)
   Acyl carrier protein + ATP + Hexadecenoate (n-C16:1) => AMP + Cis-hexadec-9-enoyl-[acyl-carrier protein] (n-C16:1) + Diphosphate  (cytosol)
   Genes: BQ7483_RS10145 [WP_022020656_1]

46. Acyl-[acyl-carrier-protein] synthetase  (n-C18:1) (AACPS5)
   Acyl carrier protein + ATP + Octadecenoate (n-C18:1) => AMP + Cis-octadec-11-enoyl-[acyl-carrier protein] (n-C18:1) + Diphosphate  (cytosol)
   Genes: BQ7483_RS10145 [WP_022020656_1]

47. Acyl-[acyl-carrier-protein] synthetase  (n-C18:0) (AACPS6), EC 6.2.1.20
   Acyl carrier protein + ATP + Octadecanoate (n-C18:0) => AMP + Octadecanoyl-ACP (n-C18:0ACP) + Diphosphate  (cytosol)
   Genes: BQ7483_RS10145 [WP_022020656_1]

48. Acyl-[acyl-carrier-protein] synthetase  (n-C12:0) (AACPS7), EC 6.2.1.
   Acyl carrier protein + ATP + Dodecanoate (n-C12:0) => AMP + Dodecanoyl-ACP (n-C12:0ACP) + Diphosphate  (cytosol)
   Genes: BQ7483_RS10145 [WP_022020656_1]

49. Acyl-[acyl-carrier-protein] synthetase  (n-C10:0) (AACPS8), EC 6.2.1.20
   Acyl carrier protein + ATP + Decanoate (n-C10:0) => AMP + Decanoyl-ACP (n-C10:0ACP) + Diphosphate  (cytosol)
   Genes: BQ7483_RS10145 [WP_022020656_1]

50. Acyl-[acyl-carrier-protein] synthetase  (n-C8:0) (AACPS9), EC 6.2.1.
   Acyl carrier protein + ATP + Octanoate (n-C8:0) => AMP + Octanoyl-ACP (n-C8:0ACP) + Diphosphate  (cytosol)
   Genes: BQ7483_RS10145 [WP_022020656_1]

51. Enoyl-[acyl-carrier-protein] reductase (NADPH) (n-C16:1) (EAR161y), EC 1.3.1.10
   H+ + NADPH + Trans-3-cis-9-palmitoleoyl-[acyl-carrier protein] => Cis-hexadec-9-enoyl-[acyl-carrier protein] (n-C16:1) + NADP+  (cytosol)
   Genes: BQ7483_RS11690 [WP_022020010_1]

52. Enoyl-[acyl-carrier-protein] reductase (NADPH) (n-C16:0) (EAR160y), EC 1.3.1.10
   H+ + NADPH + Trans-Hexadec-2-enoyl-[acyl-carrier protein] => NADP+ + Palmitoyl-ACP (n-C16:0ACP)  (cytosol)
   Genes: BQ7483_RS11690 [WP_022020010_1]

53. Enoyl-[acyl-carrier-protein] reductase (NADPH) (n-C14:0) (EAR140y), EC 2.3.1.86
   H+ + NADPH + Trans-Tetradec-2-enoyl-[acyl-carrier protein] => Myristoyl-ACP (n-C14:0ACP) + NADP+  (cytosol)
   Genes: BQ7483_RS11690 [WP_022020010_1]

54. Enoyl-[acyl-carrier-protein] reductase (NADPH) (n-C12:0) (EAR120y), EC 2.3.1.86
   H+ + NADPH + Trans-Dodec-2-enoyl-[acyl-carrier protein] => Dodecanoyl-ACP (n-C12:0ACP) + NADP+  (cytosol)
   Genes: BQ7483_RS11690 [WP_022020010_1]

55. Enoyl-[acyl-carrier-protein] reductase (NADPH) (n-C10:0) (EAR100y), EC 2.3.1.86
   H+ + NADPH + Trans-Dec-2-enoyl-[acyl-carrier protein] => Decanoyl-ACP (n-C10:0ACP) + NADP+  (cytosol)
   Genes: BQ7483_RS11690 [WP_022020010_1]

56. Trans-2-decenoyl-ACP isomerase (T2DECAI)
   Trans-Dec-2-enoyl-[acyl-carrier protein] <=> Cis-dec-3-enoyl-[acyl-carrier protein] (n-C10:1)  (cytosol)

57. 3-oxoacyl-[acyl-carrier-protein] synthase (n-C12:1) (3OAS121), EC 2.3.1.41
   Cis-dec-3-enoyl-[acyl-carrier protein] (n-C10:1) + H+ + Malonyl-[acyl-carrier protein] => 3-oxo-cis-dodec-5-enoyl-[acyl-carrier protein] + Acyl carrier protein + CO2  (cytosol)
   Genes: BQ7483_RS13365 [WP_022021297_1] or fabF [WP_072546352_1]

58. 3-oxoacyl-[acyl-carrier-protein] reductase (n-C12:1) (3OAR121), EC 1.1.1.100
   3-oxo-cis-dodec-5-enoyl-[acyl-carrier protein] + H+ + NADPH => (R)-3-hydroxy-cis-dodec-5-enoyl-[acyl-carrier protein] + NADP+  (cytosol)
   Genes: fabG [WP_072544407_1] or BQ7483_RS14505 [WP_072546378_1]

59. 3-hydroxyacyl-[acyl-carrier-protein] dehydratase (n-C12:1) (3HAD121), EC 4.2.1.61
   (R)-3-hydroxy-cis-dodec-5-enoyl-[acyl-carrier protein] => H2O + Trans-3-cis-5-dodecenoyl-[acyl-carrier protein]  (cytosol)

60. Enoyl-[acyl-carrier-protein] reductase (NADH) (n-C12:1) (EAR121x), EC 1.3.1.9
   H+ + NADH + Trans-3-cis-5-dodecenoyl-[acyl-carrier protein] => Cis-dodec-5-enoyl-[acyl-carrier protein] (n-C12:1) + NAD+  (cytosol)
   Genes: BQ7483_RS11690 [WP_022020010_1] or BQ7483_RS06815 [WP_072545325_1]

61. 3-oxoacyl-[acyl-carrier-protein] synthase (n-C14:1) (3OAS141), EC 2.3.1.41
   Cis-dodec-5-enoyl-[acyl-carrier protein] (n-C12:1) + H+ + Malonyl-[acyl-carrier protein] => 3-oxo-cis-myristol-7-eoyl-[acyl-carrier protein] + Acyl carrier protein + CO2  (cytosol)
   Genes: BQ7483_RS13365 [WP_022021297_1] or fabF [WP_072546352_1]

62. 3-oxoacyl-[acyl-carrier-protein] reductase (n-C14:1) (3OAR141), EC 1.1.1.100
   3-oxo-cis-myristol-7-eoyl-[acyl-carrier protein] + H+ + NADPH => (R)-3-hydroxy-cis-myristol-7-eoyl-[acyl-carrier protein] + NADP+  (cytosol)
   Genes: fabG [WP_072544407_1] or BQ7483_RS14505 [WP_072546378_1]

63. 3-hydroxyacyl-[acyl-carrier-protein] dehydratase (n-C14:1) (3HAD141), EC 4.2.1.61
   (R)-3-hydroxy-cis-myristol-7-eoyl-[acyl-carrier protein] => H2O + Trans-3-cis-7-myristoleoyl-[acyl-carrier protein]  (cytosol)

64. Enoyl-[acyl-carrier-protein] reductase (NADH) (n-C14:1) (EAR141x), EC 1.3.1.9
   H+ + NADH + Trans-3-cis-7-myristoleoyl-[acyl-carrier protein] => NAD+ + Cis-tetradec-7-enoyl-[acyl-carrier protein] (n-C14:1)  (cytosol)
   Genes: BQ7483_RS11690 [WP_022020010_1] or BQ7483_RS06815 [WP_072545325_1]

65. Enoyl-[acyl-carrier-protein] reductase (NADPH) (n-C14:1) (EAR141y), EC 1.3.1.10
   H+ + NADPH + Trans-3-cis-7-myristoleoyl-[acyl-carrier protein] => NADP+ + Cis-tetradec-7-enoyl-[acyl-carrier protein] (n-C14:1)  (cytosol)
   Genes: BQ7483_RS11690 [WP_022020010_1]

66. Enoyl-[acyl-carrier-protein] reductase (NADPH) (n-C12:1) (EAR121y), EC 1.3.1.10
   H+ + NADPH + Trans-3-cis-5-dodecenoyl-[acyl-carrier protein] => Cis-dodec-5-enoyl-[acyl-carrier protein] (n-C12:1) + NADP+  (cytosol)
   Genes: BQ7483_RS11690 [WP_022020010_1]

67. Enoyl-[acyl-carrier-protein] reductase (NADPH) (n-C8:0) (EAR80y), EC 2.3.1.86
   H+ + NADPH + Trans-Oct-2-enoyl-[acyl-carrier protein] => NADP+ + Octanoyl-ACP (n-C8:0ACP)  (cytosol)
   Genes: BQ7483_RS11690 [WP_022020010_1]

68. Enoyl-[acyl-carrier-protein] reductase (NADPH) (n-C6:0) (EAR60y), EC 2.3.1.86
   H+ + NADPH + Trans-Hex-2-enoyl-[acyl-carrier protein] => Hexanoyl-ACP (n-C6:0ACP) + NADP+  (cytosol)
   Genes: BQ7483_RS11690 [WP_022020010_1]

69. Enoyl-[acyl-carrier-protein] reductase (NADPH) (n-C4:0) (EAR40y), EC 2.3.1.86
   But-2-enoyl-[acyl-carrier protein] + H+ + NADPH => Butyryl-ACP (n-C4:0ACP) + NADP+  (cytosol)
   Genes: BQ7483_RS11690 [WP_022020010_1]

70. D-alanine-D-alanine ligase (reversible) (ALAALAr), EC 6.3.2.4
   2 D-Alanine + ATP <=> ADP + D-Alanyl-D-alanine + H+ + Phosphate  (cytosol)
   Genes: BQ7483_RS17030 [WP_072546704_1]

71. UDP-N-acetylmuramoyl-L-alanyl-D-glutamyl-meso-2,6-diaminopimeloyl-D-alanyl-D-alanine synthetase (UGMDDS), EC 6.3.2.10
   D-Alanyl-D-alanine + ATP + UDP-N-acetylmuramoyl-L-alanyl-D-gamma-glutamyl-meso-2,6-diaminopimelate => ADP + H+ + Phosphate + UDP-N-acetylmuramoyl-L-alanyl-D-glutamyl-meso-2,6-diaminopimeloyl-D-alanyl-D-alanine  (cytosol)
   Genes: BQ7483_RS16865 [WP_072546685_1]

72. Phospho-N-acetylmuramoyl-pentapeptide-transferase (meso-2,6-diaminopimelate) (PAPPT3), EC 2.7.8.13
   Undecaprenyl phosphate + UDP-N-acetylmuramoyl-L-alanyl-D-glutamyl-meso-2,6-diaminopimeloyl-D-alanyl-D-alanine => Undecaprenyl-diphospho-N-acetylmuramoyl-L-alanyl-D-glutamyl-meso-2,6-diaminopimeloyl-D-alanyl-D-alanine + UMP  (cytosol)
   Genes: mraY [WP_072546637_1]

73. UDP-N-acetylglucosamine-N-acetylmuramyl-(pentapeptide)pyrophosphoryl-undecaprenol N-acetylglucosamine transferase (UAGPT3), EC 2.4.1.227
   UDP-N-acetyl-D-glucosamine + Undecaprenyl-diphospho-N-acetylmuramoyl-L-alanyl-D-glutamyl-meso-2,6-diaminopimeloyl-D-alanyl-D-alanine => H+ + Undecaprenyl-diphospho-N-acetylmuramoyl-(N-acetylglucosamine)-L-ala-D-glu-meso-2,6-diaminopimeloyl-D-ala-D-ala + UDP  (cytosol)
   Genes: murG [WP_022019595_1]

74. Fatty-acid-CoA ligase (decanoate transport via vectoral Co-A coupling) (FACOAL100t2pp)
   ATP [cytosol] + CoA [cytosol] + Decanoate (n-C10:0) [periplasm] + H+ [periplasm] => AMP [cytosol] + Decanoyl-CoA (n-C10:0CoA) [cytosol] + H+ [cytosol] + Diphosphate [cytosol]
   Genes: BQ7483_RS09705 [WP_072545745_1] or BQ7483_RS15665 [WP_072546528_1]

75. Fatty-acid-CoA thioesterase (decanoate) (FACOAE100), EC 3.1.2.2
   Decanoyl-CoA (n-C10:0CoA) + H2O => CoA + Decanoate (n-C10:0) + H+  (cytosol)

76. Fatty-acid-CoA ligase (dodecanoate transport via vectoral Co-A coupling) (FACOAL120t2pp)
   ATP [cytosol] + CoA [cytosol] + Dodecanoate (n-C12:0) [periplasm] + H+ [periplasm] => AMP [cytosol] + Dodecanoyl-CoA (n-C12:0CoA) [cytosol] + H+ [cytosol] + Diphosphate [cytosol]
   Genes: BQ7483_RS09705 [WP_072545745_1] or BQ7483_RS15665 [WP_072546528_1]

77. Fatty-acid-CoA thioesterase (dodecanoate) (FACOAE120), EC 3.1.2.2
   Dodecanoyl-CoA (n-C12:0CoA) + H2O => CoA + Dodecanoate (n-C12:0) + H+  (cytosol)

78. Fatty-acid-CoA ligase (tetradecanoate transport via vectoral Co-A coupling) (FACOAL140t2pp)
   ATP [cytosol] + CoA [cytosol] + H+ [periplasm] + Tetradecanoate (n-C14:0) [periplasm] => AMP [cytosol] + H+ [cytosol] + Diphosphate [cytosol] + Tetradecanoyl-CoA (n-C14:0CoA) [cytosol]
   Genes: BQ7483_RS09705 [WP_072545745_1] or BQ7483_RS15665 [WP_072546528_1]

79. Fatty-acid-CoA thioesterase (tetradecanoate) (FACOAE140), EC 3.1.2.2
   H2O + Tetradecanoyl-CoA (n-C14:0CoA) => CoA + H+ + Tetradecanoate (n-C14:0)  (cytosol)

80. Fatty-acid-CoA ligase (tetradecenoate transport via vectoral Co-A coupling) (FACOAL141t2pp)
   ATP [cytosol] + CoA [cytosol] + H+ [periplasm] + Tetradecenoate (n-C14:1) [periplasm] => AMP [cytosol] + H+ [cytosol] + Diphosphate [cytosol] + Tetradecenoyl-CoA (n-C14:1CoA) [cytosol]
   Genes: BQ7483_RS09705 [WP_072545745_1] or BQ7483_RS15665 [WP_072546528_1]

81. Fatty-acid-CoA thioesterase (tetradecenoate) (FACOAE141)
   H2O + Tetradecenoyl-CoA (n-C14:1CoA) => CoA + H+ + Tetradecenoate (n-C14:1)  (cytosol)

82. Fatty-acid-CoA ligase (hexadecanoate transport via vectoral Co-A coupling) (FACOAL160t2pp)
   ATP [cytosol] + CoA [cytosol] + H+ [periplasm] + Hexadecanoate (n-C16:0) [periplasm] => AMP [cytosol] + H+ [cytosol] + Palmitoyl-CoA (n-C16:0CoA) [cytosol] + Diphosphate [cytosol]
   Genes: BQ7483_RS09705 [WP_072545745_1] or BQ7483_RS15665 [WP_072546528_1]

83. Fatty-acid-CoA thioesterase (hexadecanoate) (FACOAE160), EC 3.1.2.22
   H2O + Palmitoyl-CoA (n-C16:0CoA) => CoA + H+ + Hexadecanoate (n-C16:0)  (cytosol)

84. Fatty-acid-CoA ligase (hexadecenoate transport via vectoral Co-A coupling) (FACOAL161t2pp)
   ATP [cytosol] + CoA [cytosol] + H+ [periplasm] + Hexadecenoate (n-C16:1) [periplasm] => AMP [cytosol] + H+ [cytosol] + Hexadecenoyl-CoA (n-C16:1CoA) [cytosol] + Diphosphate [cytosol]
   Genes: BQ7483_RS09705 [WP_072545745_1] or BQ7483_RS15665 [WP_072546528_1]

85. Fatty-acid-CoA thioesterase (hexadecenoate) (FACOAE161)
   H2O + Hexadecenoyl-CoA (n-C16:1CoA) => CoA + H+ + Hexadecenoate (n-C16:1)  (cytosol)

86. Fatty-acid-CoA ligase (octadecanoate transport via vectoral Co-A coupling) (FACOAL180t2pp)
   ATP [cytosol] + CoA [cytosol] + H+ [periplasm] + Octadecanoate (n-C18:0) [periplasm] => AMP [cytosol] + H+ [cytosol] + Diphosphate [cytosol] + Stearoyl-CoA (n-C18:0CoA) [cytosol]
   Genes: BQ7483_RS09705 [WP_072545745_1] or BQ7483_RS15665 [WP_072546528_1]

87. Fatty-acid-CoA ligase (octadecenoate transport via vectoral Co-A coupling) (FACOAL181t2pp)
   ATP [cytosol] + CoA [cytosol] + H+ [periplasm] + Octadecenoate (n-C18:1) [periplasm] => AMP [cytosol] + H+ [cytosol] + Octadecenoyl-CoA (n-C18:1CoA) [cytosol] + Diphosphate [cytosol]
   Genes: BQ7483_RS09705 [WP_072545745_1] or BQ7483_RS15665 [WP_072546528_1]

88. Fatty-acid-CoA thioesterase (octadecenoate) (FACOAE181)
   H2O + Octadecenoyl-CoA (n-C18:1CoA) => CoA + H+ + Octadecenoate (n-C18:1)  (cytosol)

89. Fatty-acid-CoA ligase (hexanoate transport via vectoral Co-A coupling) (FACOAL60t2pp)
   ATP [cytosol] + CoA [cytosol] + H+ [periplasm] + Hexanoate (n-C6:0) [periplasm] => AMP [cytosol] + H+ [cytosol] + Hexanoyl-CoA (n-C6:0CoA) [cytosol] + Diphosphate [cytosol]
   Genes: BQ7483_RS09705 [WP_072545745_1] or BQ7483_RS15665 [WP_072546528_1]

90. Fatty-acid-CoA thioesterase (hexanoate) (FACOAE60)
   H2O + Hexanoyl-CoA (n-C6:0CoA) => CoA + H+ + Hexanoate (n-C6:0)  (cytosol)

91. Fatty-acid-CoA ligase (octanoate transport via vectoral Co-A coupling) (FACOAL80t2pp)
   ATP [cytosol] + CoA [cytosol] + H+ [periplasm] + Octanoate (n-C8:0) [periplasm] => AMP [cytosol] + H+ [cytosol] + Octanoyl-CoA (n-C8:0CoA) [cytosol] + Diphosphate [cytosol]
   Genes: BQ7483_RS09705 [WP_072545745_1] or BQ7483_RS15665 [WP_072546528_1]

92. Fatty-acid-CoA thioesterase (octanoate) (FACOAE80)
   H2O + Octanoyl-CoA (n-C8:0CoA) => CoA + H+ + Octanoate (n-C8:0)  (cytosol)

93. Glutamate racemase (GLUR), EC 5.1.1.3
   D-Glutamate <=> L-Glutamate  (cytosol)
   Genes: murI [WP_072546720_1]

94. Mannose-1-phosphate guanylyltransferase (GDP) (MAN1PT2), EC 2.7.7.22
   GDP + H+ + D-Mannose 1-phosphate => GDP-D-mannose + Phosphate  (cytosol)
   Genes: BQ7483_RS14020 [WP_022020288_1] or BQ7483_RS08975 [WP_072545654_1]

95. GDP-mannose mannosyl hydrolase (GDPMNH)
   GDP-D-mannose + H2O => GDP + H+ + D-Mannose  (cytosol)

96. Myo-inositol 1-phosphatase (MI1PP), EC 3.1.3.25
   H2O + 1D-myo-Inositol 1-phosphate => Myo-Inositol + Phosphate  (cytosol)
   Genes: BQ7483_RS14225 [WP_072546340_1]

97. DTDP-4-dehydrorhamnose reductase (TDPDRR), EC 1.1.1.133
   DTDP-4-dehydro-6-deoxy-L-mannose + H+ + NADPH => DTDP-L-rhamnose + NADP+  (cytosol)
   Genes: WP_072545790.1 or rfbD [WP_072546125_1]

98. UDP-N-acetylglucosamine diphosphorylase (UAGDP), EC 2.7.7.23
   N-Acetyl-D-glucosamine 1-phosphate + H+ + UTP => Diphosphate + UDP-N-acetyl-D-glucosamine  (cytosol)

99. UDP-N-acetylglucosamine 1-carboxyvinyltransferase (UAGCVT), EC 2.5.1.7
   Phosphoenolpyruvate + UDP-N-acetyl-D-glucosamine => Phosphate + UDP-N-acetyl-3-O-(1-carboxyvinyl)-D-glucosamine  (cytosol)
   Genes: murA [WP_022020447_1]

100. UDP-N-acetylenolpyruvoylglucosamine reductase (UAPGR), EC 1.3.1.98
   H+ + NADPH + UDP-N-acetyl-3-O-(1-carboxyvinyl)-D-glucosamine => NADP+ + UDP-N-acetylmuramate  (cytosol)
   Genes: murB [WP_022019945_1]

101. UDP-N-acetylmuramoyl-L-alanine synthetase (UAMAS), EC 6.3.2.8
   L-Alanine + ATP + UDP-N-acetylmuramate => ADP + H+ + Phosphate + UDP-N-acetylmuramoyl-L-alanine  (cytosol)
   Genes: murC [WP_022019594_1]

102. UDP-N-acetylmuramoyl-L-alanyl-D-glutamate synthetase (UAMAGS), EC 6.3.2.9
   ATP + D-Glutamate + UDP-N-acetylmuramoyl-L-alanine => ADP + H+ + Phosphate + UDP-N-acetylmuramoyl-L-alanyl-D-glutamate  (cytosol)
   Genes: murD [WP_072546636_1]

103. UDP-N-acetylmuramoyl-L-alanyl-D-glutamyl-meso-2,6-diaminopimelate synthetase (UAAGDS), EC 6.3.2.13
   Meso-2,6-Diaminoheptanedioate + ATP + UDP-N-acetylmuramoyl-L-alanyl-D-glutamate => ADP + H+ + Phosphate + UDP-N-acetylmuramoyl-L-alanyl-D-gamma-glutamyl-meso-2,6-diaminopimelate  (cytosol)
   Genes: BQ7483_RS16530 [WP_072546638_1]

104. Undecaprenyl-diphosphatase (UDCPDP)
   H2O + Undecaprenyl diphosphate => H+ + Phosphate + Undecaprenyl phosphate  (cytosol)
   Genes: BQ7483_RS14965 [WP_022021780_1]

105. Undecaprenyl-diphosphatase (periplasm) (UDCPDPex)
   H2O + Undecaprenyl diphosphate => H+ + Phosphate + Undecaprenyl phosphate  (extracellular space)
   Genes: BQ7483_RS14965 [WP_022021780_1]

106. UDPglucose 6-dehydrogenase (UDPGD), EC 1.1.1.22
   H2O + 2 NAD+ + UDPglucose => 3 H+ + 2 NADH + UDP-D-glucuronate  (cytosol)
   Genes: BQ7483_RS02690 [WP_072544743_1]